# Protein modification > glycosylation > N-linked glycosylation > complex N-glycan maturation > N-acetylglucosamine transferase (GnT-I)

Organism: Beta vulgaris
Source: MapMan bin assignment (PLAZA 5.0)

Genes assigned to this bin (2):
- EL10Ac9g21529
- EL10Ac1g01043

Identifier: 18.1.1.6.5
Parent bin: Protein modification > glycosylation > N-linked glycosylation > complex N-glycan maturation
